# Flagellar assembly - Tritonibacter scottomollicae
KEGG pathway tsco02040
Organism: Tritonibacter scottomollicae (Prokaryotes > Bacteria > Alphaproteobacteria > Tritonibacter)
Projected from a reference pathway through KEGG orthologs, so not all of it need apply to this organism.
Class: Cellular Processes > Cell motility

## Genes
fliE (R1T40_15780): flagellar hook-basal body complex protein FliE [K02408]
fliF (R1T40_15860): flagellar basal-body MS-ring/collar protein FliF [K02409]
R1T40_06830: FliG C-terminal domain-containing protein [K02410]
R1T40_15765: FliI/YscN family ATPase [K02412; EC 7.4.2.8]
R1T40_15810: flagellar basal body-associated protein FliL [K02415]
R1T40_15855: flagellar basal body-associated FliL family protein [K02415]
R1T40_07170: FliM/FliN family flagellar motor C-terminal domain-containing protein [K02416]
R1T40_15870: FliM/FliN family flagellar motor C-terminal domain-containing protein [K02417]
fliP (R1T40_15875): flagellar type III secretion system pore protein FliP [K02419]
R1T40_15785: flagellar biosynthetic protein FliQ [K02420]
R1T40_15825: flagellar biosynthetic protein FliR [K02421]
flhA (R1T40_15830): flagellar biosynthesis protein FlhA [K02400]
R1T40_15820: flagellar type III secretion system protein FlhB [K02401]
flgA (R1T40_15800): flagellar basal body P-ring formation chaperone FlgA [K02386]
R1T40_15770: FlgB family protein [K02387]
flgC (R1T40_15775): flagellar basal body rod protein FlgC [K02388]
R1T40_16535: flagellar hook capping FlgD N-terminal domain-containing protein [K02389]
R1T40_15895: flagellar hook-basal body complex protein [K02390]
R1T40_15790: flagellar hook-basal body complex protein [K02391]
flgG (R1T40_15795): flagellar basal-body rod protein FlgG [K02392]
flgH (R1T40_15805): flagellar basal body L-ring protein FlgH [K02393]
R1T40_15880: flagellar basal body P-ring protein FlgI [K02394]
R1T40_16525: rod-binding protein [K02395]
flgK (R1T40_15890): flagellar hook-associated protein FlgK [K02396]
R1T40_15885: flagellin [K02397]
R1T40_06660: flagellin [K02406]
R1T40_06665: flagellin [K02406]
R1T40_14730: flagellin [K02406]
R1T40_16280: flagellin [K02406]
R1T40_16515: flagellin [K02406]
motA (R1T40_15840): flagellar motor stator protein MotA [K02556]
R1T40_15900: flagellar motor protein MotB [K02557]
rpoD (R1T40_10280): RNA polymerase sigma factor RpoD [K03086]
